Purine nucleotide biosynthesis in Enterobacillus tribolii

Class: Purine metabolism. Proteins placed by automatic annotation (unreviewed entries).

Other members. Genes: purR (C8D90_101541, A0A370R3T2)
